Organism: Trifolium pratense
Source: MapMan bin assignment (PLAZA 5.0)

Genes assigned to this bin (2):
- TPR.G19566
- TPR.G6310

MapMan bin: Coenzyme metabolism > chlorophyll metabolism > chlorophyll catabolism > PAO-phyllobilin pathway > magnesium dechelatase (SGR)
Identifier: 7.13.2.5.1
Parent bin: Coenzyme metabolism > chlorophyll metabolism > chlorophyll catabolism > PAO-phyllobilin pathway
